Methane metabolism in Corallococcus macrosporus
Subsystem of KBase model GCF_000219105.1, a genome-scale metabolic model of Corallococcus macrosporus. It holds 4 reactions and 5 genes.
The model file names no subsystems; reactions are grouped by the subsystem or pathway that their identifiers have in BiGG, VMH, KEGG or MetaCyc, so a group may be only a fragment of its pathway.

- H+ + CoM-S-S-CoB + Dihydromethanophenazine -> CoM + HTP + Methanophenazine in the cytosol. Coenzyme B:coenzyme M:methanophenazine oxidoreductase (EC 1.8.98.1), encoded by LILAB_RS20665.
- ATP + D-fructose-6-phosphate <-> ADP + H+ + D-fructose-1,6-bisphosphate in the cytosol. ATP:D-fructose-6-phosphate 1-phosphotransferase (EC 2.7.1.11), encoded by LILAB_RS14330 and LILAB_RS27790.
- H2O + D-fructose-1,6-bisphosphate -> Phosphate + D-fructose-6-phosphate in the cytosol. D-Fructose-1,6-bisphosphate 1-phosphohydrolase (EC 3.1.3.11), encoded by LILAB_RS29925.
- D-fructose-1,6-bisphosphate <-> Glycerone-phosphate + Glyceraldehyde3-phosphate in the cytosol. D-fructose-1,6-bisphosphate D-glyceraldehyde-3-phosphate-lyase (glycerone-phosphate-forming) (EC 4.1.2.13), encoded by LILAB_RS26510.